Organism: Mus musculus (translated from human by orthology)
Modification: phosphorylation
Evidence: text mining, prediction, high-throughput screens or automatic expansion of pathway diagrams; not curated as such by hand; the effect may be indirect

Proteins and sites reported downstream:
- Chek1: Ser345 [Sparser; PMID 30237510]
- Jak2: Tyr1007 [NCI-PID; PMID 10198225, 7528775, 7594594, 8943050, 9038232, 9454765]; Tyr1008 [NCI-PID; PMID 10198225, 7528775, 7594594, 8943050, 9038232, 9454765]
- Nr3c1: Ser229 [REACH; PMID 29033931]; Ser243 [Sparser; PMID 31974640]
- Raf1: Ser338 [REACH; PMID 27742828]
- Stat1: Tyr701 [Sparser; PMID 30291166]
- Stat3: Tyr704 [Sparser; PMID 23124025]; Tyr705 [Sparser; PMID 23124025]; Ser727 [Sparser; PMID 29507229]
- Stat6: Tyr641 [BEL-Large-Corpus, REACH, Sparser; PMID 17306571, 18852293, 22142941, 24508458, 25428220, 29925830, 33504618]
- Tyk2: Tyr1051 [NCI-PID; PMID 10198225, 7528775, 7594594, 8943050, 9038232, 9454765]; Tyr1052 [NCI-PID; PMID 10198225, 7528775, 7594594, 8943050, 9038232, 9454765]

Upstream protein: Il4
Protein name: Interleukin-4